Organism: Boechera stricta
Source: BstrictaCyc enzyme list, placed on PMN pathways by enzyme name (computationally predicted pathway/genome database)

Reaction steps:
1. a [biotin carboxyl-carrier protein]-L-lysine + biotin + ATP => diphosphate + AMP + a [biotin carboxyl-carrier protein]-N6-biotinyl-L-lysine + H+ (EC 6.3.4.15)
   enzyme: biotin-[acetyl-CoA-carboxylase] ligase, encoded by Bostr.19812s0001, Bostr.26326s0083
2. 2 [biotin carboxyl-carrier protein]-N6-biotinyl-L-lysine => a [biotin carboxyl-carrier-protein dimer]-N6-biotinyl-L-lysine (spontaneous)
3. a [biotin carboxyl-carrier-protein dimer]-N6-biotinyl-L-lysine + hydrogen carbonate + ATP => phosphate + a [carboxyl-carrier protein dimer]-N6-carboxybiotinyl-L-lysine + ADP + H+ (EC 6.3.4.14)
   enzyme: biotin carboxylase, encoded by Bostr.20910s0015, Bostr.29044s0082
   follows step 4
4. acetyl-CoA + a [carboxyl-carrier protein dimer]-N6-carboxybiotinyl-L-lysine => malonyl-CoA + a [biotin carboxyl-carrier-protein dimer]-N6-biotinyl-L-lysine (EC 2.1.3.15)
   no enzyme is linked to this step in the database

Genes (4): Bostr.19812s0001, Bostr.26326s0083, Bostr.20910s0015, Bostr.29044s0082

Pathway name: biotin-carboxyl carrier protein assembly

Identifier: PWY0-1264
Synonyms: BCCP assembly; [biotin-carboxyl carrier protein]
Pathway class: Generation of Precursor Metabolites and Energy
Linked pathways: acetyl-CoA -> pyruvate decarboxylation to acetyl CoA; malonyl-CoA -> fatty acid biosynthesis initiation I
Evidence in the reference record: experimental

Summary (from the reference record of this pathway):
General Background Biotin-dependent carboxylases constitute a group of enzymes with many common features in structure and mechanism. These enzymes have been identified in prokaryotic and eukaryotic organisms. Some members of this family include acetyl-CoA carboxylase, propionyl-CoA carboxylase, pyruvate decarboxylase and the Propionibacterium freudenreichii transcarboxylase [PMID 8366018]. These enzymes are involved in various metabolic reactions such as lipogenesis, gluconeogenesis, and amino acid metabolism. Another group of bioin-dependent enzymes are the decarboxylases mediating sodium transport [PMID 2896195] (for an example, see biotin-dependent malonate decarboxylase from Malonomonas rubra). The different biotin-dependent enzymes have different architectures in different organisms. For example, eukaryotic acetyl-CoA carboxylases contain three functional modules in one large polypeptide (biotin carboxylase/biotin-carboxyl-carrier protein/carboxyltransferase), eukaryotic propionyl-CoA-carboxylases and bifunctional acetyl/propionyl-CoA carboxylases of Mycobacteria are composed of a coupled biotin carboxylase/biotin-carboxyl-carrier protein polypeptide and separate carboxyltransferase proteins, while all the subunits of Escherichia coli acetyl-CoA carboxylase exist as single proteins [PMID 8102604, 7909542, 8772169]. About This Pathway The enzyme acetyl-CoA carboxylase is one of the key enzymes in the biosynthesis of fatty acids (see superpathway of fatty acid biosynthesis initiation (E. coli)). The Escherichia coli K-12 enzyme complex is composed of two catalytic units and one carrier protein, encoded by four different genes. The catalytic units are biotin carboxylase (BC), a homodimer encoded by the accC gene, and acetyl-CoA carboxylase (ACCT), an α2β2 tetramer, encoded by the accA and accD genes. The carrier protein is the biotin carboxyl carrier protein (BCCP), a homodimer encoded by the accB gene. The BCCP monomer is biotinylated by the enzyme biotin-[acetyl-CoA-carboxylase] ligase. Following dimerization of the biotinylated monomers, biotin carboxylase (BC) catalyzes the addition of CO2 to the carrier protein dimer, forming a carboxylated-biotinylated [BCCP dimer] (carboxy-BCCP). a carboxylated-biotinylated [BCCP dimer] in turn is the substrate for ACCT, which transfers the carboxy group to acetyl-CoA, resulting in the formation of malonyl-CoA and the regeneration of biotin carboxyl carrier protein (dimer). Both biotinylation and carboxylation of the carrier protein require ATP, while the last step, transfer of the carboxy group to acetyl-CoA, does not [PMID 15749055]. The pathway has been summarized by the EC reaction 6.4.1.2, as follows: ATP + acetyl-CoA + hydrogencarbonate → malonyl-CoA + ADP + phosphate + H+
